A KEGG organism pathway
Organism: Aliivibrio fischeri MJ11 (Prokaryotes > Bacteria > other Gammaproteobacteria > Aliivibrio)
The steps and any description are KEGG's general ones. This genome's genes are matched to them by orthology.

## Reactions
- Palmitoyl-CoA => Hexadecanoic acid. Palmitoyl-CoA + H2O <=> CoA + Hexadecanoic acid (R01274, EC 3.1.2.2, 3.1.2.20, 3.1.2.-). Catalysed by acyl-CoA thioesterase I: VFMJ11_A1165; acyl-CoA thioesterase II: tesB (VFMJ11_1680); acyl-CoA thioesterase: VFMJ11_1107, VFMJ11_1337.
- Stearoyl-CoA => Oleoyl-CoA. Stearoyl-CoA + 2 Ferrocytochrome b5 + Oxygen + 2 H+ <=> Oleoyl-CoA + 2 Ferricytochrome b5 + 2 H2O (R02222, EC 1.14.19.1). Catalysed by stearoyl-CoA desaturase (Delta-9 desaturase): VFMJ11_A0308.
- Palmitoyl-CoA => Palmitoleoyl-CoA. Palmitoyl-CoA + 2 Ferrocytochrome b5 + Oxygen + 2 H+ <=> Palmitoleoyl-CoA + 2 Ferricytochrome b5 + 2 H2O (R12173, EC 1.14.19.1). Catalysed by stearoyl-CoA desaturase (Delta-9 desaturase): VFMJ11_A0308.

Name of this pathway: Biosynthesis of unsaturated fatty acids - Aliivibrio fischeri MJ11
KEGG pathway vfm01040
Class: Metabolism > Lipid metabolism
